Glycerolipid metabolism - Paraburkholderia terricola
KEGG pathway pts00561
Organism: Paraburkholderia terricola (Prokaryotes > Bacteria > Betaproteobacteria > Paraburkholderia)
Derived from the reference map by orthology, which does not show that the pathway is active here.
Only part of this genome's gene assignments is listed here.
Class: Metabolism > Lipid metabolism

Acylglycerol degradation (module M00098, complete in this genome)
1) Triacylglycerol => 1,2-Diacyl-sn-glycerol. Triacylglycerol + H2O <=> 1,2-Diacyl-sn-glycerol + Fatty acid (R02250, EC 3.1.1.3). Catalysed by triacylglycerol lipase: CUJ90_29320.
2) 1,2-Diacyl-sn-glycerol => 1-Acylglycerol. 1,2-Diacyl-sn-glycerol + H2O <=> 1-Acylglycerol + Fatty acid (R02687, EC 3.1.1.3). Catalysed by triacylglycerol lipase: CUJ90_29320.
3) 1-Acylglycerol => Glycerol. 1-Acylglycerol + H2O <=> Glycerol + Fatty acid (R01351, EC 3.1.1.23). Catalysed by acylglycerol lipase: CUJ90_13570.

Further reactions
* 1-Acyl-sn-glycerol 3-phosphate => Phosphatidate. Phosphatidate + CoA <=> 1-Acyl-sn-glycerol 3-phosphate + Acyl-CoA (R02241, EC 2.3.1.51). Catalysed by 1-acyl-sn-glycerol-3-phosphate acyltransferase: CUJ90_02265, CUJ90_03205.
* Glycerol => sn-Glycerol 3-phosphate. ATP + Glycerol <=> ADP + sn-Glycerol 3-phosphate (R00847, EC 2.7.1.30). Catalysed by glycerol kinase: glpK (CUJ90_15190).
* Acyl phosphate + sn-Glycerol 3-phosphate => 1-Acyl-sn-glycerol 3-phosphate. Acyl phosphate + sn-Glycerol 3-phosphate <=> 1-Acyl-sn-glycerol 3-phosphate + Orthophosphate (R12241, EC 2.3.1.275). Catalysed by acyl phosphate:glycerol-3-phosphate acyltransferase: CUJ90_14625.
* 1,2-Diacyl-sn-glycerol => Phosphatidate. ATP + 1,2-Diacyl-sn-glycerol <=> ADP + Phosphatidate (R02240, EC 2.7.1.107). Catalysed by diacylglycerol kinase (ATP): CUJ90_05105.
* 1,2-Diacyl-sn-glycerol => 1,2-Diacyl-3-alpha-D-glucosyl-sn-glycerol. UDP-glucose + 1,2-Diacyl-sn-glycerol <=> UDP + 1,2-Diacyl-3-alpha-D-glucosyl-sn-glycerol (R10850, EC 2.4.1.337). Catalysed by 1,2-diacylglycerol 3-alpha-glucosyltransferase/glucuronosyltransferase: CUJ90_05110.
* D-Glyceraldehyde <=> D-Glycerate. D-Glyceraldehyde + NAD+ + H2O <=> D-Glycerate + NADH + H+ (R01752, EC 1.2.1.3). Catalysed by aldehyde dehydrogenase (NAD+): CUJ90_04075, CUJ90_09805, CUJ90_26200, CUJ90_26600, CUJ90_30730.
* D-Glycerate => 2-Phospho-D-glycerate. D-Glycerate + ATP <=> 2-Phospho-D-glycerate + ADP (R08572, EC 2.7.1.165). Catalysed by glycerate 2-kinase: CUJ90_08045.
* Glycerol <=> D-Glyceraldehyde. Glycerol + NADP+ <=> D-Glyceraldehyde + NADPH + H+ (R01041, EC 1.1.1.2). Catalysed by alcohol dehydrogenase (NADP+): CUJ90_31655; alcohol dehydrogenase (NADP+): CUJ90_18515.
* Acyl-[acyl-carrier protein] => Acyl phosphate. Acyl-[acyl-carrier protein] + Orthophosphate <=> Acyl phosphate + Acyl-carrier protein (R12240, EC 2.3.1.274). Catalysed by phosphate acyltransferase: CUJ90_13225.

Modules complete in this genome
* Acylglycerol degradation (M00098)
